Pathway: Ribosome - Pseudomonas multiresinivorans
KEGG pathway pmui03010
Organism: Pseudomonas multiresinivorans (Prokaryotes > Bacteria > other Gammaproteobacteria > Pseudomonas)
Projected from a reference pathway through KEGG orthologs, so not all of it need apply to this organism.
Class: Genetic Information Processing > Translation

[Genes]
* G4G71_03740: 16S ribosomal RNA [K01977]
* G4G71_07605: 16S ribosomal RNA [K01977]
* G4G71_07630: 16S ribosomal RNA [K01977]
* G4G71_23220: 16S ribosomal RNA [K01977]
* G4G71_29475: 16S ribosomal RNA [K01977]
* G4G71_03755: 23S ribosomal RNA [K01980]
* G4G71_07620: 23S ribosomal RNA [K01980]
* G4G71_07645: 23S ribosomal RNA [K01980]
* G4G71_23205: 23S ribosomal RNA [K01980]
* G4G71_29460: 23S ribosomal RNA [K01980]
* rrf (G4G71_03760): 5S ribosomal RNA [K01985]
* rrf (G4G71_07625): 5S ribosomal RNA [K01985]
* rrf (G4G71_07650): 5S ribosomal RNA [K01985]
* rrf (G4G71_23195): 5S ribosomal RNA [K01985]
* rrf (G4G71_23200): 5S ribosomal RNA [K01985]
* rrf (G4G71_29455): 5S ribosomal RNA [K01985]
* rpsA (G4G71_21660): 30S ribosomal protein S1 [K02945]
* rpsB (G4G71_24695): 30S ribosomal protein S2 [K02967]
* rpsC (G4G71_29315): 30S ribosomal protein S3 [K02982]
* rpsD (G4G71_29225): 30S ribosomal protein S4 [K02986]
* rpsE (G4G71_29260): 30S ribosomal protein S5 [K02988]
* rpsF (G4G71_06010): 30S ribosomal protein S6 [K02990]
* rpsG (G4G71_29365): 30S ribosomal protein S7 [K02992]
* rpsH (G4G71_29275): 30S ribosomal protein S8 [K02994]
* rpsI (G4G71_26950): 30S ribosomal protein S9 [K02996]
* rpsJ (G4G71_29350): 30S ribosomal protein S10 [K02946]
* rpsK (G4G71_29230): 30S ribosomal protein S11 [K02948]
* rpsL (G4G71_29370): 30S ribosomal protein S12 [K02950]
* rpsM (G4G71_29235): 30S ribosomal protein S13 [K02952]
* rpsN (G4G71_29280): 30S ribosomal protein S14 [K02954]
* rpsO (G4G71_07380): 30S ribosomal protein S15 [K02956]
* rpsP (G4G71_09640): 30S ribosomal protein S16 [K02959]
* rpsQ (G4G71_29300): 30S ribosomal protein S17 [K02961]
* rpsR (G4G71_06015): 30S ribosomal protein S18 [K02963]
* rpsS (G4G71_29325): 30S ribosomal protein S19 [K02965]
* rpsT (G4G71_27810): 30S ribosomal protein S20 [K02968]
* rpsU (G4G71_29835): 30S ribosomal protein S21 [K02970]
* rplA (G4G71_29395): 50S ribosomal protein L1 [K02863]
* rplB (G4G71_29330): 50S ribosomal protein L2 [K02886]
* rplC (G4G71_29345): 50S ribosomal protein L3 [K02906]
* rplD (G4G71_29340): 50S ribosomal protein L4 [K02926]
* rplE (G4G71_29285): 50S ribosomal protein L5 [K02931]
* rplF (G4G71_29270): 50S ribosomal protein L6 [K02933]
* rplI (G4G71_06025): 50S ribosomal protein L9 [K02939]
* rplJ (G4G71_29390): 50S ribosomal protein L10 [K02864]
* rplK (G4G71_29400): 50S ribosomal protein L11 [K02867]
* rplL (G4G71_29385): 50S ribosomal protein L7/L12 [K02935]
* rplM (G4G71_26955): 50S ribosomal protein L13 [K02871]
* rplN (G4G71_29295): 50S ribosomal protein L14 [K02874]
* rplO (G4G71_29250): 50S ribosomal protein L15 [K02876]
* rplP (G4G71_29310): 50S ribosomal protein L16 [K02878]
* rplQ (G4G71_29215): 50S ribosomal protein L17 [K02879]
* rplR (G4G71_29265): 50S ribosomal protein L18 [K02881]
* rplS (G4G71_09655): 50S ribosomal protein L19 [K02884]
* rplT (G4G71_23255): 50S ribosomal protein L20 [K02887]
* rplU (G4G71_27835): 50S ribosomal protein L21 [K02888]
* rplV (G4G71_29320): 50S ribosomal protein L22 [K02890]
* rplW (G4G71_29335): 50S ribosomal protein L23 [K02892]
* rplX (G4G71_29290): 50S ribosomal protein L24 [K02895]
* G4G71_07860: 50S ribosomal protein L25/general stress protein Ctc [K02897]
* rpmA (G4G71_27830): 50S ribosomal protein L27 [K02899]
* rpmB (G4G71_03980): 50S ribosomal protein L28 [K02902]
* rpmC (G4G71_29305): 50S ribosomal protein L29 [K02904]
* rpmD (G4G71_29255): 50S ribosomal protein L30 [K02907]
* rpmE (G4G71_00345): 50S ribosomal protein L31 [K02909]
* rpmF (G4G71_20100): 50S ribosomal protein L32 [K02911]
* rpmG (G4G71_03985): 50S ribosomal protein L33 [K02913]
* rpmH (G4G71_02820): 50S ribosomal protein L34 [K02914]
* rpmI (G4G71_23260): 50S ribosomal protein L35 [K02916]
* rpmJ (G4G71_29240): 50S ribosomal protein L36 [K02919]
